Organism: Roseateles depolymerans KCTC 42856, genome GCF_001483865.1 (Betaproteobacteria); 7 of 7 orthologous groups of one pathway present.

- SsuD, Pyrimidine monooxygenase RutA (COG2141; EC 1.14.99.46): RD2015_RS13680 (WP_058935366.1, 328 aa)
  (1) uracil + FMNH2 + NADH + O2 = (Z)-3-ureidoacrylate + FMN + NAD(+) + H2O + H(+). (2) thymine + FMNH2 + NADH + O2 = (Z)-2-methylureidoacrylate + FMN + NAD(+) + H2O + H(+)
- PncA, Ureidoacrylate amidohydrolase (COG1335; EC 3.5.1.110): RD2015_RS03900 (WP_058937180.1, 185 aa), RD2015_RS04205 (WP_058933830.1, 291 aa), RD2015_RS15615 (WP_058935685.1, 217 aa)
  (1) (Z)-3-ureidoacrylate + H2O + H(+) = (Z)-3-aminoacrylate + NH4(+) + CO2. (2) (Z)-2-methylureidoacrylate + H2O + H(+) = (Z)-2-methylaminoacrylate + NH4(+) + CO2
- RidA, Enamine deaminase RidA (COG0251; EC 3.5.99.10): RD2015_RS08125 (WP_058934457.1, 116 aa), RD2015_RS09750 (WP_058934710.1, 159 aa), RD2015_RS12495 (WP_058935162.1, 128 aa)
  (1) 2-iminobutanoate + H2O = 2-oxobutanoate + NH4(+). (2) 2-iminopropanoate + H2O = pyruvate + NH4(+)
- NfnB, Malonic semialdehyde reductase (COG0778; EC 1.1.1.298): RD2015_RS17160 (WP_058937510.1, 196 aa), RD2015_RS19425 (WP_058936325.1, 244 aa)
  3-hydroxypropanoate + NADP(+) = 3-oxopropanoate + NADPH + H(+)
- YdfG, 3-hydroxy acid dehydrogenase (COG4221; 1.1.1.298;EC 1.1.1.381): RD2015_RS01155 (WP_058933327.1, 249 aa), RD2015_RS10250 (WP_083525526.1, 268 aa), RD2015_RS17750 (WP_083525752.1, 286 aa)
  3-hydroxypropanoate + NADP(+) = 3-oxopropanoate + NADPH + H(+); L-allo-threonine + NADP(+) = aminoacetone + CO2 + NADPH
- RutF, NADH-flavin reductase (COG1853; EC 1.5.1.42): RD2015_RS16815 (WP_058935892.1, 199 aa), RD2015_RS23710 (WP_116001790.1, 181 aa)
  FMNH2 + NAD(+) = FMN + NADH + 2 H(+)
- UraA, Xanthine/uracil permease (COG2233): RD2015_RS23955 (WP_198164865.1, 423 aa)

Pathway or system: Pyrimidine degradation.
